MapMan bin: Cell cycle organisation > mitosis and meiosis > sister chromatid separation > cohesin establishment > cohesin cofactor (PDS5)
Species: Magnolia biondii
Database: MapMan bin assignment (PLAZA 5.0)
Identifier: 13.3.4.3.2
Parent bin: Cell cycle organisation > mitosis and meiosis > sister chromatid separation > cohesin establishment

Genes assigned to this bin (4):
- MBI09_g12164_MAGBIO
- MBI14_g10147_MAGBIO
- MBI15_g03489_MAGBIO
- MBI15_g07758_MAGBIO
